Organism: Methylosinus trichosporium OB3b. Proteins placed by automatic annotation (unreviewed entries).

Sub-pathway: L-homocysteine from S-adenosyl-L-homocysteine
Step 1 of 1: adenosylhomocysteinase (EC 3.13.2.1). Genes: ahcY (CQW49_14290, A0A2D2D1S3)
  S-adenosyl-L-homocysteine + H2O = L-homocysteine + adenosine [RHEA:21708]

Pathway: L-homocysteine biosynthesis (amino-acid biosynthesis) in Methylosinus trichosporium OB3b.
